Organism: Zhouia amylolytica AD3. Proteins placed by automatic annotation (unreviewed entries).

Other members. Genes: P278_15010 (W2UPC8)

Pathway: methylamine degradation (one-carbon metabolism) in Zhouia amylolytica AD3.
